Glycerol fermentation in Microsporum canis CBS 113480

Class: Polyol metabolism. Proteins placed by automatic annotation (unreviewed entries).

Sub-pathway: glycerone phosphate from glycerol (oxidative route)
Step 2 of 2: glycerone kinase (EC 2.7.1.29); triokinase (EC 2.7.1.28). Genes: MCYG_05085 (C5FQW3)
  dihydroxyacetone + ATP = dihydroxyacetone phosphate + ADP + H(+) [RHEA:15773]
  D-glyceraldehyde + ATP = D-glyceraldehyde 3-phosphate + ADP + H(+) [RHEA:13941]
